Glycosylphosphatidylinositol-anchor biosynthesis in Jacana jacana

Class: Glycolipid biosynthesis. Proteins placed by automatic annotation (unreviewed entries).

Member: phosphatidylinositol N-acetylglucosaminyltransferase (EC 2.4.1.198). Genes: Piga (JACJAC_R04584, A0A7L2YNJ1)
  a 1,2-diacyl-sn-glycero-3-phospho-(1D-myo-inositol) + UDP-N-acetyl-alpha-D-glucosamine = a 6-(N-acetyl-alpha-D-glucosaminyl)-1-(1,2-diacyl-sn-glycero-3-phospho)-1D-myo-inositol + UDP + H(+) [RHEA:14789]
Other members. Genes: Pigk (JACJAC_R12342, A0A7L2YAJ7), Pigx (JACJAC_R05995, A0A7L2YAM6), Pigw (JACJAC_R07082, A0A7L2YEP2), Pigh (JACJAC_R12895, A0A7L2YK31), Pigl (JACJAC_R12501, A0A7L2YKR9), Pigf (JACJAC_R10738, A0A7L2YMK0), Pigv (JACJAC_R00411, A0A7L2YPD5), Pigu (JACJAC_R02775, A0A7L2YRG9), Pigp (JACJAC_R01258, A0A7L2YTD9), Pigo (JACJAC_R00531, A0A7L2YTM1), Pigm (JACJAC_R02639, A0A7L2YYU6), Pigs (JACJAC_R07259, A0A7L2YZF6), Pign (JACJAC_R05478, A0A7L2Z4N9), Pigc (JACJAC_R07983, A0A7L2Z5E6)
